Organism: Beta vulgaris subsp. vulgaris
Source: MapMan bin assignment (MapMan store resource 534)

Genes assigned to this bin (1):
- bv9_218580_pcrs

MapMan bin: RNA processing > organelle machinery > pre-RNA splicing > plastidial RNA splicing > splicing factor (OTP51)
Identifier: 16.6.1.1.2
Parent bin: RNA processing > organelle machinery > pre-RNA splicing > plastidial RNA splicing
